Galactose metabolism in Bifidobacterium hapali

Class: Carbohydrate metabolism. Proteins placed by automatic annotation (unreviewed entries).

Member: UDP-glucose--hexose-1-phosphate uridylyltransferase (EC 2.7.7.12). Genes: galT (BHAP_0385, A0A261G461)
  alpha-D-galactose 1-phosphate + UDP-alpha-D-glucose = alpha-D-glucose 1-phosphate + UDP-alpha-D-galactose [RHEA:13989]
Member: UDP-glucose 4-epimerase (EC 5.1.3.2). Genes: BHAP_0125 (A0A261G576)
  UDP-alpha-D-glucose = UDP-alpha-D-galactose [RHEA:22168]
Other members. Genes: BHAP_0551 (A0A261G2M1)
